A KEGG organism pathway
Organism: Rathayibacter iranicus (Prokaryotes > Bacteria > Actinomycetota > Rathayibacter)
Projected from a reference pathway through KEGG orthologs, so not all of it need apply to this organism.

Reaction sequence 1 (genes listed for only part of it)
1. L-Glutamate => L-Glutamyl-tRNA(Glu). tRNA(Glu) + L-Glutamate + ATP <=> L-Glutamyl-tRNA(Glu) + Diphosphate + AMP (R05578, EC 6.1.1.17). Catalysed by glutamyl-tRNA synthetase: C7V51_01420.
2. L-Glutamyl-tRNA(Glu) => (S)-4-Amino-5-oxopentanoate. L-Glutamyl-tRNA(Glu) + NADPH + H+ <=> (S)-4-Amino-5-oxopentanoate + tRNA(Glu) + NADP+ (R04109, EC 1.2.1.70). Catalysed by glutamyl-tRNA reductase: C7V51_10375.
3. (S)-4-Amino-5-oxopentanoate => 5-Aminolevulinate. 5-Aminolevulinate <=> (S)-4-Amino-5-oxopentanoate (R02272, EC 5.4.3.8). Catalysed by glutamate-1-semialdehyde 2,1-aminomutase: hemL (C7V51_10310).
4. 5-Aminolevulinate => Porphobilinogen. 2 5-Aminolevulinate <=> Porphobilinogen + 2 H2O (R00036, EC 4.2.1.24). Catalysed by porphobilinogen synthase: C7V51_10315.
5. Porphobilinogen => Hydroxymethylbilane. 4 Porphobilinogen + H2O <=> Hydroxymethylbilane + 4 Ammonia (R00084, EC 2.5.1.61). Catalysed by hydroxymethylbilane synthase: C7V51_10325.
6. Hydroxymethylbilane => Uroporphyrinogen III. Hydroxymethylbilane <=> Uroporphyrinogen III + H2O (R03165, EC 4.2.1.75). Catalysed by uroporphyrinogen-III synthase: C7V51_10320.
7. Uroporphyrinogen III => Coproporphyrinogen III. Uroporphyrinogen III <=> Coproporphyrinogen III + 4 CO2 (R03197, EC 4.1.1.37). Catalysed by uroporphyrinogen decarboxylase: C7V51_10360.
8. Coproporphyrinogen III => Protoporphyrinogen IX. Reaction R03220 or R06895. No gene is listed for this step.
9. Protoporphyrinogen IX => Protoporphyrin. Protoporphyrinogen IX + 3 Oxygen <=> Protoporphyrin + 3 Hydrogen peroxide (R03222, EC 1.3.3.4). Catalysed by protoporphyrinogen/coproporphyrinogen III oxidase: C7V51_10355.
10. Protoporphyrin => Heme. Protoporphyrin + Fe2+ <=> Heme + 2 H+ (R00310, EC 4.98.1.1). Catalysed by protoporphyrin/coproporphyrin ferrochelatase: C7V51_10330.

Reaction sequence 2 (genes listed for only part of it)
1. L-Glutamyl-tRNA(Glu) => (S)-4-Amino-5-oxopentanoate. Reaction R04109 (C7V51_10375), as in step 2 of reaction sequence 1.
2. (S)-4-Amino-5-oxopentanoate => 5-Aminolevulinate. Reaction R02272 (hemL), as in step 3 of reaction sequence 1.
3. 5-Aminolevulinate => Porphobilinogen. Reaction R00036 (C7V51_10315), as in step 4 of reaction sequence 1.
4. Porphobilinogen => Hydroxymethylbilane. Reaction R00084 (C7V51_10325), as in step 5 of reaction sequence 1.
5. Hydroxymethylbilane => Uroporphyrinogen III. Reaction R03165 (C7V51_10320), as in step 6 of reaction sequence 1.
6. Uroporphyrinogen III => Coproporphyrinogen III. Reaction R03197 (C7V51_10360), as in step 7 of reaction sequence 1.
7. Coproporphyrinogen III => Coproporphyrin III. Coproporphyrinogen III + 3 Oxygen <=> Coproporphyrin III + 3 Hydrogen peroxide (R04178, EC 1.3.3.15). Catalysed by protoporphyrinogen/coproporphyrinogen III oxidase: C7V51_10355.
8. Coproporphyrin III => Fe-coproporphyrin III. Fe-coproporphyrin III + 2 H+ <=> Coproporphyrin III + Fe2+ (R11329, EC 4.99.1.9). Catalysed by protoporphyrin/coproporphyrin ferrochelatase: C7V51_10330.
9. Fe-coproporphyrin III => Heme. Reaction R11522. No gene is listed for this step.

Further reactions
- Uroporphyrinogen I => Coproporphyrinogen I. Uroporphyrinogen I <=> Coproporphyrinogen I + 4 CO2 (R04972, EC 4.1.1.37). Catalysed by uroporphyrinogen decarboxylase: C7V51_10360.
- Protoporphyrin => Magnesium protoporphyrin. ATP + Protoporphyrin + Magnesium cation + H2O <=> ADP + Orthophosphate + Magnesium protoporphyrin + 2 H+ (R03877, EC 6.6.1.1). Catalysed by magnesium chelatase subunit I: C7V51_14305.
- Biliverdin => Bilirubin. Bilirubin + Oxidised coenzyme F420-(gamma-Glu)n <=> Biliverdin + Reduced coenzyme F420-(gamma-Glu)n (R12481, EC 1.3.98.-). Catalysed by F420H(2)-dependent biliverdin reductase: C7V51_08200.
- Heme => Heme O. Heme + H2O + trans,trans-Farnesyl diphosphate <=> Heme O + Diphosphate (R07411, EC 2.5.1.141). Catalysed by heme o synthase: C7V51_04145.
- Heme O => Heme A. Heme O + H2O + 2 Acceptor <=> Heme A + 2 Reduced acceptor (R07412, EC 1.17.99.9). Catalysed by heme a synthase: C7V51_04150.
- Heme => Biliverdin + Fe2+. Heme + 6 Reduced ferredoxin + 3 Oxygen + 6 H+ <=> Biliverdin + Fe2+ + CO + 6 Oxidized ferredoxin + 3 H2O (R11579, EC 1.14.15.20). Catalysed by heme oxygenase (biliverdin-producing, ferredoxin): C7V51_10530.

Name of this pathway: Porphyrin metabolism - Rathayibacter iranicus
KEGG pathway ria00860
Class: Metabolism > Metabolism of cofactors and vitamins

Porphyrins are a group of chemical compounds with the backbone ring structure consisting of four linked pyrrole units. Metal complexes of porphyrins, as well as those of corrinoids with the one-carbon shorter ring structure, play important biological roles. They include iron-containing heme, magnesium-containing chlorophyll, nickel-containing coenzyme F430 and cobalt-containing cobamide (such as vitamin B12 coenzyme) as shown in this map.
